A KEGG organism pathway
Organism: Brevundimonas naejangsanensis (Prokaryotes > Bacteria > Alphaproteobacteria > Brevundimonas)
Genes are placed on KEGG's reference pathway by orthology. The organism may not use every step.

[Reaction sequence 1 (genes listed for only part of it)]
(1) GTP => Formamidopyrimidine nucleoside triphosphate. GTP + H2O <=> Formamidopyrimidine nucleoside triphosphate (R00428, EC 3.5.4.16). Catalysed by GTP cyclohydrolase IA: DA69_08690, DA69_09415.
(2) Formamidopyrimidine nucleoside triphosphate => 2,5-Diaminopyrimidine nucleoside triphosphate. Formamidopyrimidine nucleoside triphosphate + H2O <=> 2,5-Diaminopyrimidine nucleoside triphosphate + Formate (R05046, EC 3.5.4.16). Catalysed by GTP cyclohydrolase IA: DA69_08690, DA69_09415.
(3) 2,5-Diaminopyrimidine nucleoside triphosphate <=> 2,5-Diamino-6-(5'-triphosphoryl-3',4'-trihydroxy-2'-oxopentyl)-amino-4-oxopyrimidine (R05048, EC 3.5.4.16). Catalysed by GTP cyclohydrolase IA: DA69_08690, DA69_09415.
(4) 2,5-Diamino-6-(5'-triphosphoryl-3',4'-trihydroxy-2'-oxopentyl)-amino-4-oxopyrimidine => 7,8-Dihydroneopterin 3'-triphosphate. 7,8-Dihydroneopterin 3'-triphosphate + H2O <=> 2,5-Diamino-6-(5'-triphosphoryl-3',4'-trihydroxy-2'-oxopentyl)-amino-4-oxopyrimidine (R04639, EC 3.5.4.16). Catalysed by GTP cyclohydrolase IA: DA69_08690, DA69_09415.
(5) 7,8-Dihydroneopterin 3'-triphosphate => Dihydroneopterin phosphate. Reaction R04638. No gene is listed for this step.
(6) Dihydroneopterin phosphate => 7,8-Dihydroneopterin. Reaction R04621. No gene is listed for this step.
Alternative to steps 5-6: 7,8-Dihydroneopterin 3'-triphosphate => 7,8-Dihydroneopterin. 7,8-Dihydroneopterin 3'-triphosphate + 3 H2O <=> 7,8-Dihydroneopterin + 3 Orthophosphate (R04620, EC 3.1.3.1). Catalysed by alkaline phosphatase D: DA69_08050, DA69_02915, DA69_04055.
(7) 7,8-Dihydroneopterin => 6-(Hydroxymethyl)-7,8-dihydropterin. 7,8-Dihydroneopterin <=> Glycolaldehyde + 6-(Hydroxymethyl)-7,8-dihydropterin (R03504, EC 4.1.2.25). Catalysed by 7,8-dihydroneopterin aldolase/epimerase/oxygenase: DA69_10130.
(8) 6-(Hydroxymethyl)-7,8-dihydropterin => 6-Hydroxymethyl-7,8-dihydropterin diphosphate. ATP + 6-(Hydroxymethyl)-7,8-dihydropterin <=> AMP + 6-Hydroxymethyl-7,8-dihydropterin diphosphate (R03503, EC 2.7.6.3). Catalysed by 2-amino-4-hydroxy-6-hydroxymethyldihydropteridine diphosphokinase: DA69_06550.
(9) From the product of step 7: 6-(Hydroxymethyl)-7,8-dihydropterin => Dihydropteroate. 6-(Hydroxymethyl)-7,8-dihydropterin + 4-Aminobenzoate <=> Dihydropteroate + H2O (R03066, EC 2.5.1.15). Catalysed by dihydropteroate synthase: DA69_09780.
(10) From the product of step 8: 6-Hydroxymethyl-7,8-dihydropterin diphosphate => Dihydropteroate. 6-Hydroxymethyl-7,8-dihydropterin diphosphate + 4-Aminobenzoate <=> Diphosphate + Dihydropteroate (R03067, EC 2.5.1.15). Catalysed by dihydropteroate synthase: DA69_09780.
(11) Dihydropteroate => Dihydrofolate. ATP + Dihydropteroate + L-Glutamate <=> ADP + Orthophosphate + Dihydrofolate (R02237, EC 6.3.2.12, 6.3.2.17). Catalysed by dihydrofolate synthase / folylpolyglutamate synthase: DA69_13270.
(12) Dihydrofolate <=> Tetrahydrofolate. Tetrahydrofolate + NAD+ <=> Dihydrofolate + NADH + H+ (R00936, EC 1.5.1.3). Catalysed by dihydrofolate reductase: DA69_03290. Alternatively: Tetrahydrofolate + NADP+ <=> Dihydrofolate + NADPH + H+ (R00939, EC 1.5.1.3). Catalysed by dihydrofolate reductase: DA69_03290.

[Reaction sequence 2]
(1) GTP => Formamidopyrimidine nucleoside triphosphate. Reaction R00428 (DA69_08690, DA69_09415), as in step 1 of reaction sequence 1.
(2) Formamidopyrimidine nucleoside triphosphate => 2,5-Diaminopyrimidine nucleoside triphosphate. Reaction R05046 (DA69_08690, DA69_09415), as in step 2 of reaction sequence 1.
(3) 2,5-Diaminopyrimidine nucleoside triphosphate => 2,5-Diamino-6-(5'-triphosphoryl-3',4'-trihydroxy-2'-oxopentyl)-amino-4-oxopyrimidine. Reaction R05048 (DA69_08690, DA69_09415), as in step 3 of reaction sequence 1.
(4) 2,5-Diamino-6-(5'-triphosphoryl-3',4'-trihydroxy-2'-oxopentyl)-amino-4-oxopyrimidine => 7,8-Dihydroneopterin 3'-triphosphate. Reaction R04639 (DA69_08690, DA69_09415), as in step 4 of reaction sequence 1.
(5) 7,8-Dihydroneopterin 3'-triphosphate => 6-Carboxy-5,6,7,8-tetrahydropterin. 7,8-Dihydroneopterin 3'-triphosphate + H2O <=> 6-Carboxy-5,6,7,8-tetrahydropterin + Acetaldehyde + Triphosphate (R09959, EC 4.1.2.50). Catalysed by 6-pyruvoyltetrahydropterin/6-carboxytetrahydropterin synthase: DA69_10125.
(6) 6-Carboxy-5,6,7,8-tetrahydropterin => 7-Carboxy-7-carbaguanine. 6-Carboxy-5,6,7,8-tetrahydropterin <=> 7-Carboxy-7-carbaguanine + Ammonia (R10002, EC 4.3.99.3). Catalysed by 7-carboxy-7-deazaguanine synthase: DA69_06095.
(7) 7-Carboxy-7-carbaguanine => 7-Cyano-7-carbaguanine. 2 ATP + Ammonia + 7-Carboxy-7-carbaguanine <=> 2 AMP + 2 Diphosphate + 7-Cyano-7-carbaguanine (R09978, EC 6.3.4.20). Catalysed by 7-cyano-7-deazaguanine synthase: DA69_06100.
(8) 7-Cyano-7-carbaguanine => 7-Aminomethyl-7-carbaguanine. 7-Aminomethyl-7-carbaguanine + 2 NADP+ <=> 7-Cyano-7-carbaguanine + 2 NADPH + 2 H+ (R07605, EC 1.7.1.13). Catalysed by 7-cyano-7-deazaguanine reductase: DA69_02750.

[Further reactions]
GTP => 2,5-Diamino-6-(5-phospho-D-ribosylamino)pyrimidin-4(3H)-one. GTP + 4 H2O <=> Formate + 2,5-Diamino-6-(5-phospho-D-ribosylamino)pyrimidin-4(3H)-one + 2 Orthophosphate (R00425, EC 3.5.4.25). Catalysed by 3,4-dihydroxy 2-butanone 4-phosphate synthase / GTP cyclohydrolase II: DA69_05490.
7,8-Dihydroneopterin 3'-triphosphate => 6-Pyruvoyltetrahydropterin. 7,8-Dihydroneopterin 3'-triphosphate <=> 6-Pyruvoyltetrahydropterin + Triphosphate (R04286, EC 4.2.3.12). Catalysed by 6-pyruvoyltetrahydropterin/6-carboxytetrahydropterin synthase: DA69_10125.
7,8-Dihydroneopterin => 7,8-Dihydroxanthopterin. 7,8-Dihydroneopterin + Oxygen <=> 7,8-Dihydroxanthopterin + Formate + Glycolaldehyde (R11037, EC 1.13.11.81). Catalysed by 7,8-dihydroneopterin aldolase/epimerase/oxygenase: DA69_10130.
7,8-Dihydroneopterin <=> 7,8-Dihydromonapterin (R11073, EC 5.1.99.8). Catalysed by 7,8-dihydroneopterin aldolase/epimerase/oxygenase: DA69_10130.
Dihydrofolate <=> Folate. Dihydrofolate + NAD+ <=> Folate + NADH + H+ (R02235, EC 1.5.1.3). Catalysed by dihydrofolate reductase: DA69_03290.
Folate => Tetrahydrofolate. Tetrahydrofolate + 2 NAD+ <=> Folate + 2 NADH + 2 H+ (R00937, EC 1.5.1.3). Catalysed by dihydrofolate reductase: DA69_03290.
Tetrahydrofolate <=> THF-L-glutamate. ATP + Tetrahydrofolate + L-Glutamate <=> ADP + Orthophosphate + THF-L-glutamate (R00942, EC 6.3.2.17). Catalysed by dihydrofolate synthase / folylpolyglutamate synthase: DA69_13270.
Folate => Tetrahydrofolate. Tetrahydrofolate + 2 NADP+ <=> Folate + 2 NADPH + 2 H+ (R00940, EC 1.5.1.3). Catalysed by dihydrofolate reductase: DA69_03290.
Dihydrofolate <=> Folate. Dihydrofolate + NADP+ <=> Folate + NADPH + H+ (R02236, EC 1.5.1.3). Catalysed by dihydrofolate reductase: DA69_03290.
Tetrahydrobiopterin => 4a-Hydroxytetrahydrobiopterin. L-Phenylalanine + Tetrahydrobiopterin + Oxygen <=> L-Tyrosine + 4a-Hydroxytetrahydrobiopterin (R07211, EC 1.14.16.1). Catalysed by phenylalanine-4-hydroxylase: DA69_06955.
4a-Hydroxytetrahydrobiopterin => Dihydrobiopterin. 4a-Hydroxytetrahydrobiopterin <=> Dihydrobiopterin + H2O (R04734, EC 4.2.1.96). Catalysed by 4a-hydroxytetrahydrobiopterin dehydratase: DA69_10890.
7,8-Dihydrobiopterin => Tetrahydrobiopterin. Tetrahydrobiopterin + NADP+ <=> 7,8-Dihydrobiopterin + NADPH + H+ (R11765, EC 1.5.1.3). Catalysed by dihydrofolate reductase: DA69_03290.
Chorismate => 4-Amino-4-deoxychorismate. Chorismate + L-Glutamine <=> 4-Amino-4-deoxychorismate + L-Glutamate (R01716, EC 2.6.1.85). Catalysed by para-aminobenzoate synthetase component I: DA69_13340.
4-Amino-4-deoxychorismate => 4-Aminobenzoate. 4-Amino-4-deoxychorismate <=> 4-Aminobenzoate + Pyruvate (R05553, EC 4.1.3.38). Catalysed by 4-amino-4-deoxychorismate lyase: DA69_06980.
THF-polyglutamate <=> THF-polyglutamate. ATP + THF-polyglutamate(n) + L-Glutamate <=> ADP + Orthophosphate + THF-polyglutamate(n+1) (R04241, EC 6.3.2.17). Catalysed by dihydrofolate synthase / folylpolyglutamate synthase: DA69_13270.

[Compounds on the reference map, across all species]
GTP; Tetrahydrofolate; 5-Phospho-alpha-D-ribose 1-diphosphate; 4-Hydroxybenzoate; Chorismate; Glycolaldehyde; Dihydrobiopterin; Tetrahydrobiopterin; Dihydrofolate; Folate; 4-Aminobenzoate; Sepiapterin; Dihydropteroate; 5,6,7,8-Tetrahydromethanopterin; 6-(Hydroxymethyl)-7,8-dihydropterin; 2,5-Diamino-6-(5-phospho-D-ribosylamino)pyrimidin-4(3H)-one; Pyrimidodiazepine; 7,8-Dihydrobiopterin; THF-polyglutamate; 6-Pyruvoyltetrahydropterin; 6-Lactoyl-5,6,7,8-tetrahydropterin; 6-Hydroxymethyl-7,8-dihydropterin diphosphate; 7,8-Dihydroneopterin; 7,8-Dihydroneopterin 3'-triphosphate; Formamidopyrimidine nucleoside triphosphate; 2,5-Diaminopyrimidine nucleoside triphosphate; Molybdopterin; Dihydroneopterin phosphate; Neopterin; 7,8-Dihydromethanopterin; 2,5-Diamino-6-(5'-triphosphoryl-3',4'-trihydroxy-2'-oxopentyl)-amino-4-oxopyrimidine; Biopterin; THF-L-glutamate; 4-Amino-4-deoxychorismate; 4a-Hydroxytetrahydrobiopterin; 7-Cyano-7-carbaguanine; 7-Aminomethyl-7-carbaguanine; Molybdoenzyme molybdenum cofactor; Precursor Z; Tetrahydrosarcinapterin; Adenylated molybdopterin; Guanylyl molybdenum cofactor; 6-Carboxy-5,6,7,8-tetrahydropterin; 7-Carboxy-7-carbaguanine; L-threo-Tetrahydrobiopterin; 4-(beta-D-Ribofuranosyl)aniline 5'-phosphate; N-[(7,8-Dihydropterin-6-yl)methyl]-4-(beta-D-ribofuranosyl)aniline 5'-phosphate; 7,8-Dihydroneopterin 2'-phosphate; 7,8-Dihydroneopterin 2',3'-cyclic phosphate; 5,6,7,8-Tetrahydromonapterin; 7,8-Dihydromonapterin; 7,8-Dihydroxanthopterin; 7,8-Dihydromonapterin 3'-triphosphate; 4-(beta-D-Ribofuranosyl)phenol 5'-phosphate; (8S)-3',8-Cyclo-7,8-dihydroguanosine 5'-triphosphate; Cytidylyl molybdenum cofactor; Thio-molybdenum cofactor; 6-(1'-Hydroxy-2'-oxopropyl)-tetrahydropterin

This pathway is Folate biosynthesis - Brevundimonas naejangsanensis.
KEGG pathway bne00790
Class: Metabolism > Metabolism of cofactors and vitamins

[Modules complete in this genome]
Tetrahydrofolate biosynthesis, GTP => THF (M00126)
PreQ1 biosynthesis, GTP => 7-Aminomethyl-7-deazaguanine (M00988)

[Related pathways]
Purine metabolism; Benzoate degradation; Phenylalanine, tyrosine and tryptophan biosynthesis; One carbon pool by folate; Methane metabolism
